One subsystem of AGORA2 Lachnospiraceae nov ERR2230113, a genome-scale metabolic model of Lachnospiraceae nov ERR2230113, version 2.01: 18 reactions and 7 genes.
Reactions are grouped by the subsystem they have in other AGORA2 strains.

1. Hydrolysis of L-alanyl-L-aspartate, EC 3.4.11.23
   L-alanyl-L-aspartate + H2O <=> L-alanine + L-aspartate  (cytoplasm)
   Genes: ERR2230113.contigs.RAST.CDS.2819 or ERR2230113.contigs.RAST.CDS.4112 or ERR2230113.contigs.RAST.CDS.5284 or ERR2230113.contigs.RAST.CDS.1806 or ERR2230113.contigs.RAST.CDS.2171 or ERR2230113.contigs.RAST.CDS.5780 or ERR2230113.contigs.RAST.CDS.2479

2. Hydrolysis of L-alanyl-L-glutamine, EC 3.4.11.23
   L-alanyl-L-glutamine + H2O <=> L-alanine + L-glutamine  (cytoplasm)
   Genes: ERR2230113.contigs.RAST.CDS.4112 or ERR2230113.contigs.RAST.CDS.2819 or ERR2230113.contigs.RAST.CDS.2171 or ERR2230113.contigs.RAST.CDS.1806 or ERR2230113.contigs.RAST.CDS.5284 or ERR2230113.contigs.RAST.CDS.5780 or ERR2230113.contigs.RAST.CDS.2479

3. Hydrolysis of L-alanyl-L-glutamate, EC 3.4.11.23
   L-alanyl-L-glutamate + H2O <=> L-alanine + L-glutamate  (cytoplasm)
   Genes: ERR2230113.contigs.RAST.CDS.4112 or ERR2230113.contigs.RAST.CDS.2819 or ERR2230113.contigs.RAST.CDS.5284 or ERR2230113.contigs.RAST.CDS.2171 or ERR2230113.contigs.RAST.CDS.1806 or ERR2230113.contigs.RAST.CDS.5780 or ERR2230113.contigs.RAST.CDS.2479

4. Hydrolysis of L-alanylglycine, EC 3.4.11.23
   L-alanylglycine + H2O <=> L-alanine + Glycine  (cytoplasm)
   Genes: ERR2230113.contigs.RAST.CDS.4112 or ERR2230113.contigs.RAST.CDS.2819 or ERR2230113.contigs.RAST.CDS.5284 or ERR2230113.contigs.RAST.CDS.2171 or ERR2230113.contigs.RAST.CDS.1806 or ERR2230113.contigs.RAST.CDS.5780 or ERR2230113.contigs.RAST.CDS.2479

5. Hydrolysis of L-alanyl-L-histidine, EC 3.4.11.23
   L-alanyl-L-histidine + H2O <=> L-alanine + L-histidine  (cytoplasm)
   Genes: ERR2230113.contigs.RAST.CDS.2819 or ERR2230113.contigs.RAST.CDS.4112 or ERR2230113.contigs.RAST.CDS.1806 or ERR2230113.contigs.RAST.CDS.2171 or ERR2230113.contigs.RAST.CDS.5284 or ERR2230113.contigs.RAST.CDS.5780 or ERR2230113.contigs.RAST.CDS.2479

6. Hydrolysis of L-alanyl-L-leucine, EC 3.4.11.23
   L-alanyl-L-leucine + H2O <=> L-alanine + L-leucine  (cytoplasm)
   Genes: ERR2230113.contigs.RAST.CDS.2819 or ERR2230113.contigs.RAST.CDS.4112 or ERR2230113.contigs.RAST.CDS.5284 or ERR2230113.contigs.RAST.CDS.2171 or ERR2230113.contigs.RAST.CDS.1806 or ERR2230113.contigs.RAST.CDS.5780 or ERR2230113.contigs.RAST.CDS.2479

7. Hydrolysis of L-alanyl-L-threonine, EC 3.4.11.23
   L-alanyl-L-threonine + H2O <=> L-alanine + L-threonine  (cytoplasm)
   Genes: ERR2230113.contigs.RAST.CDS.2819 or ERR2230113.contigs.RAST.CDS.4112 or ERR2230113.contigs.RAST.CDS.5284 or ERR2230113.contigs.RAST.CDS.2171 or ERR2230113.contigs.RAST.CDS.1806 or ERR2230113.contigs.RAST.CDS.5780 or ERR2230113.contigs.RAST.CDS.2479

8. Hydrolysis of L-methionyl-L-alanine, EC 3.4.11.23
   H2O + L-methionyl-L-alanine <=> L-alanine + L-methionine  (cytoplasm)
   Genes: ERR2230113.contigs.RAST.CDS.2819 or ERR2230113.contigs.RAST.CDS.4112 or ERR2230113.contigs.RAST.CDS.2171 or ERR2230113.contigs.RAST.CDS.1806 or ERR2230113.contigs.RAST.CDS.5284 or ERR2230113.contigs.RAST.CDS.5780 or ERR2230113.contigs.RAST.CDS.2479

9. Hydrolysis of Glycyl-L-methionine, EC 3.4.11.23
   Glycyl-L-methionine + H2O <=> Glycine + L-methionine  (cytoplasm)
   Genes: ERR2230113.contigs.RAST.CDS.2819 or ERR2230113.contigs.RAST.CDS.4112 or ERR2230113.contigs.RAST.CDS.2171 or ERR2230113.contigs.RAST.CDS.1806 or ERR2230113.contigs.RAST.CDS.5284 or ERR2230113.contigs.RAST.CDS.5780 or ERR2230113.contigs.RAST.CDS.2479

10. Hydrolysis of Glycyl-L-asparagine, EC 3.4.11.23
   Glycyl-L-asparagine + H2O <=> L-asparagine + Glycine  (cytoplasm)
   Genes: ERR2230113.contigs.RAST.CDS.2819 or ERR2230113.contigs.RAST.CDS.4112 or ERR2230113.contigs.RAST.CDS.2171 or ERR2230113.contigs.RAST.CDS.1806 or ERR2230113.contigs.RAST.CDS.5284 or ERR2230113.contigs.RAST.CDS.5780 or ERR2230113.contigs.RAST.CDS.2479

11. Hydrolysis of Glycyl-L-aspartate, EC 3.4.11.23
   Glycyl-L-aspartate + H2O <=> L-aspartate + Glycine  (cytoplasm)
   Genes: ERR2230113.contigs.RAST.CDS.4112 or ERR2230113.contigs.RAST.CDS.2819 or ERR2230113.contigs.RAST.CDS.5284 or ERR2230113.contigs.RAST.CDS.1806 or ERR2230113.contigs.RAST.CDS.2171 or ERR2230113.contigs.RAST.CDS.5780 or ERR2230113.contigs.RAST.CDS.2479

12. Hydrolysis of Glycyl-L-glutamine, EC 3.4.11.23
   Glycyl-L-glutamine + H2O <=> L-glutamine + Glycine  (cytoplasm)
   Genes: ERR2230113.contigs.RAST.CDS.4112 or ERR2230113.contigs.RAST.CDS.2819 or ERR2230113.contigs.RAST.CDS.5284 or ERR2230113.contigs.RAST.CDS.1806 or ERR2230113.contigs.RAST.CDS.2171 or ERR2230113.contigs.RAST.CDS.5780 or ERR2230113.contigs.RAST.CDS.2479

13. Hydrolysis of Glycyl-L-glutamate, EC 3.4.11.23
   Glycyl-L-glutamate + H2O <=> L-glutamate + Glycine  (cytoplasm)
   Genes: ERR2230113.contigs.RAST.CDS.4112 or ERR2230113.contigs.RAST.CDS.2819 or ERR2230113.contigs.RAST.CDS.1806 or ERR2230113.contigs.RAST.CDS.2171 or ERR2230113.contigs.RAST.CDS.5284 or ERR2230113.contigs.RAST.CDS.5780 or ERR2230113.contigs.RAST.CDS.2479

14. Hydrolysis of Glycylleucine, EC 3.4.11.2
   Glycylleucine + H2O <=> Glycine + L-leucine  (cytoplasm)
   Genes: ERR2230113.contigs.RAST.CDS.4112 or ERR2230113.contigs.RAST.CDS.2819 or ERR2230113.contigs.RAST.CDS.1806 or ERR2230113.contigs.RAST.CDS.2171 or ERR2230113.contigs.RAST.CDS.5284 or ERR2230113.contigs.RAST.CDS.5780 or ERR2230113.contigs.RAST.CDS.2479

15. Hydrolysis of Glycylphenylalanine, EC 3.4.11.2
   Glycylphenylalanine + H2O <=> Glycine + L-phenylalanine  (cytoplasm)
   Genes: ERR2230113.contigs.RAST.CDS.4112 or ERR2230113.contigs.RAST.CDS.2819 or ERR2230113.contigs.RAST.CDS.5284 or ERR2230113.contigs.RAST.CDS.2171 or ERR2230113.contigs.RAST.CDS.1806 or ERR2230113.contigs.RAST.CDS.5780 or ERR2230113.contigs.RAST.CDS.2479

16. Hydrolysis of Prolylglycine, EC 3.4.13.18
   Glycylproline + H2O <=> Glycine + L-proline  (cytoplasm)
   Genes: ERR2230113.contigs.RAST.CDS.2819 or ERR2230113.contigs.RAST.CDS.4112 or ERR2230113.contigs.RAST.CDS.5284 or ERR2230113.contigs.RAST.CDS.2171 or ERR2230113.contigs.RAST.CDS.1806 or ERR2230113.contigs.RAST.CDS.5780 or ERR2230113.contigs.RAST.CDS.2479

17. Hydrolysis of Glycyl-L-tyrosine, EC 3.4.11.23
   Glycyl-L-tyrosine + H2O <=> Glycine + L-tyrosine  (cytoplasm)
   Genes: ERR2230113.contigs.RAST.CDS.2819 or ERR2230113.contigs.RAST.CDS.4112 or ERR2230113.contigs.RAST.CDS.2171 or ERR2230113.contigs.RAST.CDS.1806 or ERR2230113.contigs.RAST.CDS.5284 or ERR2230113.contigs.RAST.CDS.5780 or ERR2230113.contigs.RAST.CDS.2479

18. Gly-Cys aminopeptidase
   Gly-Cys + H2O => L-cysteine + Glycine  (cytoplasm)
   Genes: ERR2230113.contigs.RAST.CDS.2819 or ERR2230113.contigs.RAST.CDS.4112 or ERR2230113.contigs.RAST.CDS.5284 or ERR2230113.contigs.RAST.CDS.2171 or ERR2230113.contigs.RAST.CDS.1806 or ERR2230113.contigs.RAST.CDS.5780 or ERR2230113.contigs.RAST.CDS.2479

Genes: ERR2230113.contigs.RAST.CDS.2819, ERR2230113.contigs.RAST.CDS.4112, ERR2230113.contigs.RAST.CDS.5284, ERR2230113.contigs.RAST.CDS.1806, ERR2230113.contigs.RAST.CDS.2171, ERR2230113.contigs.RAST.CDS.5780, ERR2230113.contigs.RAST.CDS.2479

Subsystem: Peptide metabolism